Styrene degradation - Bordetella flabilis
KEGG pathway bfz00643
Organism: Bordetella flabilis (Prokaryotes > Bacteria > Betaproteobacteria > Bordetella)
Projected from a reference pathway through KEGG orthologs, so not all of it need apply to this organism.
Class: Metabolism > Xenobiotics biodegradation and metabolism

Reactions:
- Homogentisate => 4-Maleylacetoacetate. Homogentisate + Oxygen <=> 4-Maleylacetoacetate (R02519, EC 1.13.11.5). Catalysed by homogentisate 1,2-dioxygenase: BAU07_02760.
- 4-Maleylacetoacetate <=> 4-Fumarylacetoacetate (R03181, EC 5.2.1.2). Catalysed by maleylacetoacetate isomerase: BAU07_08525, BAU07_23155.
- 4-Fumarylacetoacetate => Fumarate + Acetoacetate. Acetoacetate + Fumarate <=> 4-Fumarylacetoacetate + H2O (R01364, EC 3.7.1.2). Catalysed by fumarylacetoacetase: BAU07_02755, BAU07_16185.
- Acrylic acid => Propenoyl-CoA. Acetyl-CoA + Acrylic acid <=> Acetate + Propenoyl-CoA (R05509, EC 2.8.3.12). Catalysed by glutaconate CoA-transferase, subunit A: BAU07_14230; glutaconate CoA-transferase, subunit B: BAU07_14235.
- Acrylamide => Acrylic acid. Acrylic acid + Ammonia <=> Acrylamide + H2O (R05551, EC 3.5.1.4). Catalysed by amidase: BAU07_04970, BAU07_20370, BAU07_20490, BAU07_22165.
- 2-Phenylacetamide => Phenylacetic acid. 2-Phenylacetamide + H2O <=> Phenylacetic acid + Ammonia (R02540, EC 3.5.1.4). Catalysed by amidase: BAU07_04970, BAU07_20370, BAU07_20490, BAU07_22165.
